Fatty acid biosynthesis - Francisella tularensis subsp. novicida U112
KEGG pathway ftn00061
Organism: Francisella tularensis subsp. novicida U112 (Prokaryotes > Bacteria > other Gammaproteobacteria > Francisella)
Projected from a reference pathway through KEGG orthologs, so not all of it need apply to this organism.
Class: Metabolism > Lipid metabolism

Fatty acid biosynthesis, elongation (module M00083, complete in this genome)
Step 1: Acetyl-[acyl-carrier protein] + Malonyl-[acyl-carrier protein] => Acetoacetyl-[acp]. Acetyl-[acyl-carrier protein] + Malonyl-[acyl-carrier protein] <=> Acetoacetyl-[acp] + CO2 + Acyl-carrier protein (R04355, EC 2.3.1.179). Catalysed by 3-oxoacyl-[acyl-carrier-protein] synthase II: fabF (FTN_1341).
Step 2: Acetoacetyl-[acp] <=> (3R)-3-Hydroxybutanoyl-[acyl-carrier protein]. (3R)-3-Hydroxybutanoyl-[acyl-carrier protein] + NADP+ <=> Acetoacetyl-[acp] + NADPH + H+ (R04533, EC 1.1.1.100). Catalysed by 3-oxoacyl-[acyl-carrier protein] reductase: fabG (FTN_1339).
Step 3: (3R)-3-Hydroxybutanoyl-[acyl-carrier protein] <=> But-2-enoyl-[acyl-carrier protein]. (3R)-3-Hydroxybutanoyl-[acyl-carrier protein] <=> But-2-enoyl-[acyl-carrier protein] + H2O (R04428, EC 4.2.1.59). Catalysed by 3-hydroxyacyl-[acyl-carrier-protein] dehydratase: fabZ (FTN_1479).
Step 4: But-2-enoyl-[acyl-carrier protein] <=> Butyryl-[acp]. Butyryl-[acp] + NAD+ <=> But-2-enoyl-[acyl-carrier protein] + NADH + H+ (R04429, EC 1.3.1.9). Catalysed by enoyl-[acyl-carrier protein] reductase I: fabl (FTN_1228). Alternatively: Butyryl-[acp] + NADP+ <=> But-2-enoyl-[acyl-carrier protein] + NADPH + H+ (R04430, EC 1.3.1.10). Catalysed by enoyl-[acyl-carrier protein] reductase I: fabl.
Step 5: Butyryl-[acp] + Malonyl-[acyl-carrier protein] => 3-Oxohexanoyl-[acp]. Butyryl-[acp] + Malonyl-[acyl-carrier protein] <=> 3-Oxohexanoyl-[acp] + CO2 + Acyl-carrier protein (R04952, EC 2.3.1.179). Catalysed by 3-oxoacyl-[acyl-carrier-protein] synthase II: fabF.
Step 6: 3-Oxohexanoyl-[acp] <=> (3R)-3-Hydroxyhexanoyl-[acyl-carrier protein]. (3R)-3-Hydroxyhexanoyl-[acyl-carrier protein] + NADP+ <=> 3-Oxohexanoyl-[acp] + NADPH + H+ (R04953, EC 1.1.1.100). Catalysed by 3-oxoacyl-[acyl-carrier protein] reductase: fabG.
Step 7: (3R)-3-Hydroxyhexanoyl-[acyl-carrier protein] <=> trans-Hex-2-enoyl-[acp]. (3R)-3-Hydroxyhexanoyl-[acyl-carrier protein] <=> trans-Hex-2-enoyl-[acp] + H2O (R04954, EC 4.2.1.59). Catalysed by 3-hydroxyacyl-[acyl-carrier-protein] dehydratase: fabZ.
Step 8: trans-Hex-2-enoyl-[acp] <=> Hexanoyl-[acp]. Hexanoyl-[acp] + NAD+ <=> trans-Hex-2-enoyl-[acp] + NADH + H+ (R04955, EC 1.3.1.9). Catalysed by enoyl-[acyl-carrier protein] reductase I: fabl. Alternatively: Hexanoyl-[acp] + NADP+ <=> trans-Hex-2-enoyl-[acp] + NADPH + H+ (R04956, EC 1.3.1.10). Catalysed by enoyl-[acyl-carrier protein] reductase I: fabl.
Step 9: Hexanoyl-[acp] + Malonyl-[acyl-carrier protein] => 3-Oxooctanoyl-[acp]. Hexanoyl-[acp] + Malonyl-[acyl-carrier protein] <=> 3-Oxooctanoyl-[acp] + CO2 + Acyl-carrier protein (R04957, EC 2.3.1.179). Catalysed by 3-oxoacyl-[acyl-carrier-protein] synthase II: fabF.
Step 10: 3-Oxooctanoyl-[acp] <=> (3R)-3-Hydroxyoctanoyl-[acyl-carrier protein]. (3R)-3-Hydroxyoctanoyl-[acyl-carrier protein] + NADP+ <=> 3-Oxooctanoyl-[acp] + NADPH + H+ (R04536, EC 1.1.1.100). Catalysed by 3-oxoacyl-[acyl-carrier protein] reductase: fabG.
Step 11: (3R)-3-Hydroxyoctanoyl-[acyl-carrier protein] <=> trans-Oct-2-enoyl-[acp]. (3R)-3-Hydroxyoctanoyl-[acyl-carrier protein] <=> trans-Oct-2-enoyl-[acp] + H2O (R04537, EC 4.2.1.59). Catalysed by 3-hydroxyacyl-[acyl-carrier-protein] dehydratase: fabZ.
Step 12: trans-Oct-2-enoyl-[acp] <=> Octanoyl-[acp]. Octanoyl-[acp] + NAD+ <=> trans-Oct-2-enoyl-[acp] + NADH + H+ (R04958, EC 1.3.1.9). Catalysed by enoyl-[acyl-carrier protein] reductase I: fabl. Alternatively: Octanoyl-[acp] + NADP+ <=> trans-Oct-2-enoyl-[acp] + NADPH + H+ (R04959, EC 1.3.1.10). Catalysed by enoyl-[acyl-carrier protein] reductase I: fabl.
Step 13: Octanoyl-[acp] + Malonyl-[acyl-carrier protein] => 3-Oxodecanoyl-[acp]. Octanoyl-[acp] + Malonyl-[acyl-carrier protein] <=> 3-Oxodecanoyl-[acp] + CO2 + Acyl-carrier protein (R04960, EC 2.3.1.179). Catalysed by 3-oxoacyl-[acyl-carrier-protein] synthase II: fabF.
Step 14: 3-Oxodecanoyl-[acp] <=> (3R)-3-Hydroxydecanoyl-[acyl-carrier protein]. (3R)-3-Hydroxydecanoyl-[acyl-carrier protein] + NADP+ <=> 3-Oxodecanoyl-[acp] + NADPH (R04534, EC 1.1.1.100). Catalysed by 3-oxoacyl-[acyl-carrier protein] reductase: fabG.
Step 15: (3R)-3-Hydroxydecanoyl-[acyl-carrier protein] <=> trans-Dec-2-enoyl-[acp]. (3R)-3-Hydroxydecanoyl-[acyl-carrier protein] <=> trans-Dec-2-enoyl-[acp] + H2O (R04535, EC 4.2.1.59). Catalysed by 3-hydroxyacyl-[acyl-carrier-protein] dehydratase: fabZ.
Step 16: trans-Dec-2-enoyl-[acp] <=> Decanoyl-[acp]. Decanoyl-[acp] + NAD+ <=> trans-Dec-2-enoyl-[acp] + NADH + H+ (R04961, EC 1.3.1.9). Catalysed by enoyl-[acyl-carrier protein] reductase I: fabl. Alternatively: Decanoyl-[acp] + NADP+ <=> trans-Dec-2-enoyl-[acp] + NADPH + H+ (R04962, EC 1.3.1.10). Catalysed by enoyl-[acyl-carrier protein] reductase I: fabl.
Step 17: Decanoyl-[acp] + Malonyl-[acyl-carrier protein] => 3-Oxododecanoyl-[acp]. Decanoyl-[acp] + Malonyl-[acyl-carrier protein] <=> 3-Oxododecanoyl-[acp] + CO2 + Acyl-carrier protein (R04963, EC 2.3.1.179). Catalysed by 3-oxoacyl-[acyl-carrier-protein] synthase II: fabF.
Step 18: 3-Oxododecanoyl-[acp] <=> (3R)-3-Hydroxydodecanoyl-[acyl-carrier protein]. (3R)-3-Hydroxydodecanoyl-[acyl-carrier protein] + NADP+ <=> 3-Oxododecanoyl-[acp] + NADPH + H+ (R04964, EC 1.1.1.100). Catalysed by 3-oxoacyl-[acyl-carrier protein] reductase: fabG.
Step 19: (3R)-3-Hydroxydodecanoyl-[acyl-carrier protein] <=> trans-Dodec-2-enoyl-[acp]. (3R)-3-Hydroxydodecanoyl-[acyl-carrier protein] <=> trans-Dodec-2-enoyl-[acp] + H2O (R04965, EC 4.2.1.59). Catalysed by 3-hydroxyacyl-[acyl-carrier-protein] dehydratase: fabZ.
Step 20: trans-Dodec-2-enoyl-[acp] <=> Dodecanoyl-[acyl-carrier protein]. Dodecanoyl-[acyl-carrier protein] + NAD+ <=> trans-Dodec-2-enoyl-[acp] + NADH + H+ (R04724, EC 1.3.1.9). Catalysed by enoyl-[acyl-carrier protein] reductase I: fabl. Alternatively: Dodecanoyl-[acyl-carrier protein] + NADP+ <=> trans-Dodec-2-enoyl-[acp] + NADPH + H+ (R04725, EC 1.3.1.10). Catalysed by enoyl-[acyl-carrier protein] reductase I: fabl.
Step 21: Dodecanoyl-[acyl-carrier protein] + Malonyl-[acyl-carrier protein] => 3-Oxotetradecanoyl-[acp]. Dodecanoyl-[acyl-carrier protein] + Malonyl-[acyl-carrier protein] <=> 3-Oxotetradecanoyl-[acp] + CO2 + Acyl-carrier protein (R04726, EC 2.3.1.179). Catalysed by 3-oxoacyl-[acyl-carrier-protein] synthase II: fabF.
Step 22: 3-Oxotetradecanoyl-[acp] <=> (3R)-3-Hydroxytetradecanoyl-[acyl-carrier protein]. (3R)-3-Hydroxytetradecanoyl-[acyl-carrier protein] + NADP+ <=> 3-Oxotetradecanoyl-[acp] + NADPH + H+ (R04566, EC 1.1.1.100). Catalysed by 3-oxoacyl-[acyl-carrier protein] reductase: fabG.
Step 23: (3R)-3-Hydroxytetradecanoyl-[acyl-carrier protein] <=> trans-Tetradec-2-enoyl-[acp]. (3R)-3-Hydroxytetradecanoyl-[acyl-carrier protein] <=> trans-Tetradec-2-enoyl-[acp] + H2O (R04568, EC 4.2.1.59). Catalysed by 3-hydroxyacyl-[acyl-carrier-protein] dehydratase: fabZ.
Step 24: trans-Tetradec-2-enoyl-[acp] <=> Tetradecanoyl-[acp]. Tetradecanoyl-[acp] + NAD+ <=> trans-Tetradec-2-enoyl-[acp] + NADH + H+ (R04966, EC 1.3.1.9). Catalysed by enoyl-[acyl-carrier protein] reductase I: fabl. Alternatively: Tetradecanoyl-[acp] + NADP+ <=> trans-Tetradec-2-enoyl-[acp] + NADPH + H+ (R04967, EC 1.3.1.10). Catalysed by enoyl-[acyl-carrier protein] reductase I: fabl.
Step 25: Tetradecanoyl-[acp] + Malonyl-[acyl-carrier protein] => 3-Oxohexadecanoyl-[acp]. Tetradecanoyl-[acp] + Malonyl-[acyl-carrier protein] <=> 3-Oxohexadecanoyl-[acp] + CO2 + Acyl-carrier protein (R04968, EC 2.3.1.179). Catalysed by 3-oxoacyl-[acyl-carrier-protein] synthase II: fabF.
Step 26: 3-Oxohexadecanoyl-[acp] <=> (3R)-3-Hydroxypalmitoyl-[acyl-carrier protein]. (3R)-3-Hydroxypalmitoyl-[acyl-carrier protein] + NADP+ <=> 3-Oxohexadecanoyl-[acp] + NADPH + H+ (R04543, EC 1.1.1.100). Catalysed by 3-oxoacyl-[acyl-carrier protein] reductase: fabG.
Step 27: (3R)-3-Hydroxypalmitoyl-[acyl-carrier protein] <=> trans-Hexadec-2-enoyl-[acp]. (3R)-3-Hydroxypalmitoyl-[acyl-carrier protein] <=> trans-Hexadec-2-enoyl-[acp] + H2O (R04544, EC 4.2.1.59). Catalysed by 3-hydroxyacyl-[acyl-carrier-protein] dehydratase: fabZ.
Step 28: trans-Hexadec-2-enoyl-[acp] <=> Hexadecanoyl-[acp]. Hexadecanoyl-[acp] + NAD+ <=> trans-Hexadec-2-enoyl-[acp] + NADH + H+ (R04969, EC 1.3.1.9). Catalysed by enoyl-[acyl-carrier protein] reductase I: fabl. Alternatively: Hexadecanoyl-[acp] + NADP+ <=> trans-Hexadec-2-enoyl-[acp] + NADPH + H+ (R04970, EC 1.3.1.10). Catalysed by enoyl-[acyl-carrier protein] reductase I: fabl.

Fatty acid biosynthesis, initiation (module M00082, complete in this genome)
Step 1: Acetyl-CoA <=> Malonyl-CoA. ATP + Acetyl-CoA + HCO3- <=> ADP + Orthophosphate + Malonyl-CoA (R00742, EC 6.4.1.2). Catalysed by acetyl-CoA carboxylase, biotin carboxylase subunit: accC (FTN_0564); acetyl-CoA carboxylase carboxyl transferase subunit alpha: accA (FTN_1508); acetyl-CoA carboxylase carboxyl transferase subunit beta: accD (FTN_0272); acetyl-CoA carboxylase biotin carboxyl carrier protein: accB (FTN_0563).
Step 2: Malonyl-CoA => Malonyl-[acyl-carrier protein]. Malonyl-CoA + Acyl-carrier protein <=> CoA + Malonyl-[acyl-carrier protein] (R01626, EC 2.3.1.39). Catalysed by [acyl-carrier-protein] S-malonyltransferase: fabD (FTN_1338).
Step 3: From the substrate of step 1: Acetyl-CoA => Acetyl-[acyl-carrier protein]. Reaction R01624. No gene is listed for this step.
Step 4: Acetyl-[acyl-carrier protein] + Malonyl-[acyl-carrier protein] => Acetoacetyl-[acp]. Reaction R04355 (fabF), as in step 1 of module M00083.
Alternative to steps 3-4: Acetyl-CoA + Malonyl-[acyl-carrier protein] => Acetoacetyl-[acp]. Acetyl-CoA + Malonyl-[acyl-carrier protein] <=> Acetoacetyl-[acp] + CoA + CO2 (R10707, EC 2.3.1.180). Catalysed by 3-oxoacyl-[acyl-carrier-protein] synthase III: fabH (FTN_1337).

Further reactions
Hexadecanoic acid => Palmitoyl-CoA. ATP + Hexadecanoic acid + CoA <=> AMP + Palmitoyl-CoA + Diphosphate (R01280, EC 6.2.1.3). Catalysed by long-chain-fatty-acid---CoA ligase: FTN_1273, fadD (FTN_1436).
Acyl-[acyl-carrier protein] + Malonyl-[acyl-carrier protein] => 3-Oxoacyl-[acyl-carrier protein]. Acyl-[acyl-carrier protein] + Malonyl-[acyl-carrier protein] <=> 3-Oxoacyl-[acyl-carrier protein] + CO2 + Acyl-carrier protein (R02768, EC 2.3.1.179). Catalysed by 3-oxoacyl-[acyl-carrier-protein] synthase II: fabF.
3-Oxoacyl-[acyl-carrier protein] <=> (3R)-3-Hydroxyacyl-[acyl-carrier protein]. (3R)-3-Hydroxyacyl-[acyl-carrier protein] + NADP+ <=> 3-Oxoacyl-[acyl-carrier protein] + NADPH + H+ (R02767, EC 1.1.1.100). Catalysed by 3-oxoacyl-[acyl-carrier protein] reductase: fabG.
(3R)-3-Hydroxyacyl-[acyl-carrier protein] <=> trans-2,3-Dehydroacyl-[acyl-carrier protein]. (3R)-3-Hydroxyacyl-[acyl-carrier protein] <=> trans-2,3-Dehydroacyl-[acyl-carrier protein] + H2O (R10208, EC 4.2.1.59). Catalysed by 3-hydroxyacyl-[acyl-carrier-protein] dehydratase: fabZ.
trans-2,3-Dehydroacyl-[acyl-carrier protein] <=> Acyl-[acyl-carrier protein]. Acyl-[acyl-carrier protein] + NAD+ <=> trans-2,3-Dehydroacyl-[acyl-carrier protein] + NADH + H+ (R01403, EC 1.3.1.9). Catalysed by enoyl-[acyl-carrier protein] reductase I: fabl.
trans-2,3-Dehydroacyl-[acyl-carrier protein] <=> Acyl-[acyl-carrier protein]. Acyl-[acyl-carrier protein] + NADP+ <=> trans-2,3-Dehydroacyl-[acyl-carrier protein] + NADPH + H+ (R01404, EC 1.3.1.10). Catalysed by enoyl-[acyl-carrier protein] reductase I: fabl.
Hexadecanoyl-[acp] + Malonyl-[acyl-carrier protein] => 3-Oxostearoyl-[acp]. Hexadecanoyl-[acp] + Malonyl-[acyl-carrier protein] <=> 3-Oxostearoyl-[acp] + Acyl-carrier protein + CO2 (R07762, EC 2.3.1.179). Catalysed by 3-oxoacyl-[acyl-carrier-protein] synthase II: fabF.
3-Oxostearoyl-[acp] <=> (3R)-3-Hydroxyoctadecanoyl-[acyl-carrier protein]. 3-Oxostearoyl-[acp] + NADPH + H+ <=> (3R)-3-Hydroxyoctadecanoyl-[acyl-carrier protein] + NADP+ (R07763, EC 1.1.1.100). Catalysed by 3-oxoacyl-[acyl-carrier protein] reductase: fabG.
(3R)-3-Hydroxyoctadecanoyl-[acyl-carrier protein] <=> (2E)-Octadecenoyl-[acp]. (3R)-3-Hydroxyoctadecanoyl-[acyl-carrier protein] <=> (2E)-Octadecenoyl-[acp] + H2O (R07764, EC 2.3.1.-, 4.2.1.-). Catalysed by 3-hydroxyacyl-[acyl-carrier-protein] dehydratase: fabZ.
(2E)-Octadecenoyl-[acp] <=> Octadecanoyl-[acyl-carrier protein]. (2E)-Octadecenoyl-[acp] + NADH + H+ <=> Octadecanoyl-[acyl-carrier protein] + NAD+ (R07765, EC 1.3.1.9). Catalysed by enoyl-[acyl-carrier protein] reductase I: fabl.
Long-chain fatty acid => Long-chain acyl-CoA. ATP + Long-chain fatty acid + CoA <=> AMP + Diphosphate + Long-chain acyl-CoA (R00390, EC 6.2.1.3). Catalysed by long-chain-fatty-acid---CoA ligase: FTN_1273, fadD.

Other genes on the map
acpP (FTN_1340): acyl carrier protein [K02078]

Compounds on the reference map, across all species
Acetyl-CoA; Malonyl-CoA; Palmitoyl-CoA; Acyl-[acyl-carrier protein]; Acyl-carrier protein; Hexadecanoic acid; Malonate; Long-chain fatty acid; 3-Oxoacyl-[acyl-carrier protein]; trans-2,3-Dehydroacyl-[acyl-carrier protein]; (9Z)-Octadecenoic acid; Oleoyl-[acyl-carrier protein]; Malonyl-[acyl-carrier protein]; (3R)-3-Hydroxyacyl-[acyl-carrier protein]; Octadecanoic acid; Decanoic acid; Dodecanoic acid; Long-chain acyl-CoA; Acetyl-[acyl-carrier protein]; Octadecanoyl-[acyl-carrier protein]; cis-Dec-3-enoyl-[acp]; But-2-enoyl-[acyl-carrier protein]; (3R)-3-Hydroxybutanoyl-[acyl-carrier protein]; (3R)-3-Hydroxydecanoyl-[acyl-carrier protein]; (3R)-3-Hydroxyoctanoyl-[acyl-carrier protein]; (3R)-3-Hydroxypalmitoyl-[acyl-carrier protein]; (3R)-3-Hydroxytetradecanoyl-[acyl-carrier protein]; Dodecanoyl-[acyl-carrier protein]; Acetoacetyl-[acp]; Butyryl-[acp]; 3-Oxohexanoyl-[acp]; (3R)-3-Hydroxyhexanoyl-[acyl-carrier protein]; trans-Hex-2-enoyl-[acp]; Hexanoyl-[acp]; 3-Oxooctanoyl-[acp]; trans-Oct-2-enoyl-[acp]; Octanoyl-[acp]; 3-Oxodecanoyl-[acp]; trans-Dec-2-enoyl-[acp]; Decanoyl-[acp]; 3-Oxododecanoyl-[acp]; (3R)-3-Hydroxydodecanoyl-[acyl-carrier protein]; trans-Dodec-2-enoyl-[acp]; 3-Oxotetradecanoyl-[acp]; trans-Tetradec-2-enoyl-[acp]; Tetradecanoyl-[acp]; 3-Oxohexadecanoyl-[acp]; trans-Hexadec-2-enoyl-[acp]; Hexadecanoyl-[acp]; Octanoic acid; Tetradecanoic acid; (9Z)-Hexadecenoic acid; 3-Oxostearoyl-[acp]; (3R)-3-Hydroxyoctadecanoyl-[acyl-carrier protein]; (2E)-Octadecenoyl-[acp]; Hexadecenoyl-[acyl-carrier protein]; Long-chain acyl-[acyl-carrier protein]; n-7 Unsaturated acyl-[acyl-carrier protein]

Modules complete in this genome
beta-Oxidation, acyl-CoA synthesis (M00086)
Fatty acid biosynthesis, initiation (M00082)
Fatty acid biosynthesis, elongation (M00083)

Related pathways
Citrate cycle (TCA cycle); Fatty acid degradation; beta-Alanine metabolism; Glycerolipid metabolism; Glycerophospholipid metabolism; Pyruvate metabolism; Lipoic acid metabolism
